One subsystem of AGORA2 Photobacterium damselae subsp damselae CIP 102761, a genome-scale metabolic model of Photobacterium damselae subsp damselae CIP 102761, version 2.01: 30 reactions and 29 genes.
Reactions are grouped by the subsystem they have in other AGORA2 strains.

1. 6-phospho-beta-glucosidase, EC 3.2.1.86
   H2O + Salicin 6-phosphate -> 2-(Hydroxymethyl)phenol + D-Glucose 6-phosphate  (cytoplasm)
   Genes: VDA_RS16245

2. alpha-D-Glucose 6-phosphate ketol-isomerase, EC 5.3.1.9
   D-Glucose 6-phosphate <-> beta-D-glucose 6-phosphate  (cytoplasm)
   Genes: VDA_RS11575

3. beta-D-Glucose 6-phosphate ketol-isomerase, EC 5.3.1.9
   beta-D-glucose 6-phosphate <-> D-Fructose 6-phosphate  (cytoplasm)
   Genes: VDA_RS11575

4. Phosphofructokinase, EC 2.7.1.11
   ATP + D-Fructose 6-phosphate -> ADP + D-Fructose 1,6-bisphosphate + H+  (cytoplasm)
   Genes: VDA_RS13885

5. Fructose-Bisphosphate Aldolase, EC 4.1.2.13
   D-Fructose 1,6-bisphosphate <-> Dihydroxyacetone phosphate + Glyceraldehyde 3-phosphate  (cytoplasm)
   Genes: VDA_RS00475

6. Triose-Phosphate Isomerase, EC 5.3.1.1
   Dihydroxyacetone phosphate <-> Glyceraldehyde 3-phosphate  (cytoplasm)
   Genes: VDA_RS13890

7. Glyceraldehyde-3-Phosphate Dehydrogenase, EC 1.2.1.12, 1.2.1.59
   Glyceraldehyde 3-phosphate + NAD+ + phosphate <-> 3-Phospho-D-glyceroyl phosphate + H+ + NADH  (cytoplasm)
   Genes: VDA_RS06880 or VDA_RS02765

8. Acylphosphatase, EC 3.6.1.7
   3-Phospho-D-glyceroyl phosphate + H2O -> 3-Phospho-D-glycerate + H+ + phosphate  (cytoplasm)
   Genes: VDA_RS06825

9. Phosphoglycerate Kinase, EC 2.7.2.3
   3-Phospho-D-glycerate + ATP <-> 3-Phospho-D-glyceroyl phosphate + ADP  (cytoplasm)
   Genes: VDA_RS00470

10. Phosphoglycerate Mutase, EC 5.4.2.1, 5.4.2.11, 5.4.2.12
   D-Glycerate 2-phosphate <-> 3-Phospho-D-glycerate  (cytoplasm)
   Genes: VDA_RS13840

11. Fructose-Bisphosphatase, EC 3.1.3.11
   D-Fructose 1,6-bisphosphate + H2O -> D-Fructose 6-phosphate + phosphate  (cytoplasm)
   Genes: VDA_RS13910 or VDA_RS11395

12. Glucose-6-Phosphate Isomerase, EC 5.3.1.9
   D-Glucose 6-phosphate <-> D-Fructose 6-phosphate  (cytoplasm)
   Genes: VDA_RS11575

13. Phosphoglucomutase, EC 5.4.2.2, 5.4.2.5, 5.4.2.8
   D-Glucose 1-phosphate <-> D-Glucose 6-phosphate  (cytoplasm)
   Genes: VDA_RS08430

14. Salicin 6 phosphate glucohydrolase, EC 3.2.1.86
   H2O + Salicin 6-phosphate -> 2-(Hydroxymethyl)phenol + beta-D-glucose 6-phosphate  (cytoplasm)
   Genes: VDA_RS16245

15. Arbutin 6-phosphate glucohydrolase, EC 3.2.1.86
   Arbutin 6-phosphate + H2O -> D-Glucose 6-phosphate + Hydroquinone  (cytoplasm)
   Genes: VDA_RS16245

16. Arbutin 6-phosphate glucohydrolase, EC 3.2.1.86
   Arbutin 6-phosphate + H2O -> beta-D-glucose 6-phosphate + Hydroquinone  (cytoplasm)
   Genes: VDA_RS16245

17. Acetyl Coenzyme A Synthetase, EC 6.2.1.1
   Acetate + ATP + CoA -> Acetyl-CoA + AMP + Diphosphate  (cytoplasm)
   Genes: VDA_RS11960

18. pyruvate dehydrogenase (dihydrolipoamide) reversible, EC 2.3.1.12
   S-Acetyldihydrolipoamide + CoA <-> Acetyl-CoA + dihydrolipoamide  (cytoplasm)
   Genes: VDA_RS00120

19. pyruvate dehydrogenase (dihydrolipoamide dehydrogenase), EC 1.8.1.4
   dihydrolipoamide + NAD+ -> H+ + lipoamide + NADH  (cytoplasm)
   Genes: VDA_RS14015 or VDA_RS00125 or VDA_RS00125

20. alcohol dehydrogenase (ethanol), EC 1.1.1.1, 1.1.1.71
   Ethanol + NAD+ <-> Acetaldehyde + H+ + NADH  (cytoplasm)
   Genes: VDA_RS08135 or VDA_RS12685 or VDA_RS07815

21. 6-phospho-beta-glucosidase, EC 3.2.1.86
   6-Phospho-beta-D-glucosyl-(1,4)-D-glucose + H2O -> D-Glucose 6-phosphate + D-glucose  (cytoplasm)
   Genes: VDA_RS16245

22. aldose 1-epimerase (glucose), reversible, EC 5.1.3.3
   beta D-glucose <-> D-glucose  (cytoplasm)
   Genes: VDA_RS19135

23. Hexokinase (D-Glucose:ATP), EC 2.7.1.1, 2.7.1.2
   ATP + D-glucose -> ADP + D-Glucose 6-phosphate + H+  (cytoplasm)

24. Enolase, EC 4.2.1.11
   D-Glycerate 2-phosphate <-> H2O + Phosphoenolpyruvate  (cytoplasm)
   Genes: VDA_RS00670

25. Pyruvate Kinase, EC 2.7.1.40
   ADP + H+ + Phosphoenolpyruvate -> ATP + Pyruvate  (cytoplasm)
   Genes: VDA_RS04150 or VDA_RS11205

26. L-Lactate Dehydrogenase, EC 1.1.1.27
   L-lactate + NAD+ <-> H+ + NADH + Pyruvate  (cytoplasm)
   Genes: VDA_RS18445

27. phosphoenolpyruvate synthase, EC 2.7.9.2
   ATP + H2O + Pyruvate -> AMP + 2 H+ + Phosphoenolpyruvate + phosphate  (cytoplasm)
   Genes: VDA_RS21500 or VDA_RS04815

28. fructose-1-phosphate kinase, EC 2.7.1.56
   ATP + D-Fructose 1-phosphate -> ADP + D-Fructose 1,6-bisphosphate + H+  (cytoplasm)
   Genes: VDA_RS04830 and unknown gene

29. glucose-1-phosphate adenylyltransferase, EC 2.7.7.27
   ATP + D-Glucose 1-phosphate + H+ -> ADP alpha-D-glucoside(2-) + Diphosphate  (cytoplasm)
   Genes: unknown gene and VDA_RS18070

30. Phosphofructokinase, EC 2.7.1.11
   ATP + D-Tagatose 6-phosphate -> ADP + H+ + D-Tagatose 1,6-biphosphate  (cytoplasm)
   Genes: (unknown gene and VDA_RS04830) or VDA_RS13885

Subsystem: Glycolysis/gluconeogenesis